Porphyrin and chlorophyll metabolism in unclassified Clostridiales 6 (metagenomic species pangenome msp_1032)
Subsystem of Gut microbiome atlas model msp_1032, a genome-scale metabolic model of unclassified Clostridiales 6 (metagenomic species pangenome msp_1032). It holds 18 reactions.
The model file names no subsystems; reactions are grouped by the subsystem or pathway that their identifiers have in BiGG, VMH, KEGG or MetaCyc, so a group may be only a fragment of its pathway.

- 2 5-Aminolevulinate -> 2 H2O + H+ + Porphobilinogen in the cytosol. 5-Aminolevulinate hydro-lyase(adding 5-aminolevulinate and (EC 4.2.1.24), no gene assigned.
- H2O + 4 Porphobilinogen -> 4 NH3 + Hydroxymethylbilane in the cytosol. Porphobilinogen ammonia-lyase (polymerizing) (EC 2.5.1.61, 4.3.1.8), no gene assigned.
- Hydroxymethylbilane <-> H2O + UroporphyrinogenIII in the cytosol. Hydroxymethylbilane hydro-lyase(cyclizing) (EC 4.2.1.75), no gene assigned.
- Protoporphyrin + Fe2+ -> Heme + 2 H+ in the cytosol. Protoporphyrin ferro-lyase (EC 4.99.1.1), no gene assigned.
- 5-Aminolevulinate <-> L-Glutamate1-semialdehyde in the cytosol. (S)-4-Amino-5-oxopentanoate 4,5-aminomutase (EC 5.4.3.8), no gene assigned.
- NADPH + H+ + L-Glutamyl-tRNA-Glu <-> NADP + L-Glutamate1-semialdehyde + tRNA-Glu in the cytosol. L-glutamate-semialdehyde: NADP+ (EC 1.2.1.70), no gene assigned.
- ATP + L-Glutamate + H+ + tRNA-Glu -> PPi + AMP + L-Glutamyl-tRNA-Glu in the cytosol. L-Glutamate:tRNA(Glu) ligase (AMP-forming) (EC 6.1.1.17, 6.1.1.24), no gene assigned.
- H2O + alpha-Ribazole 5'-phosphate -> Phosphate + H+ + alpha-Ribazole in the cytosol. alpha-ribazole 5-phosphate phosphatase (EC 3.1.3.73), no gene assigned.
- 4 H2O + 4 ATP + 4 L-Glutamine + Adenosyl cobyrinate diamide <-> 4 ADP + 4 Phosphate + 4 L-Glutamate + 4 H+ + Adenosylcobyric acid in the cytosol. adenosylcobyric acid synthase (glutamine-hydrolysing) (EC 6.3.5.10), no gene assigned.
- Cobalt-precorrin 2 -> 2 H+ + Co2+ + Sirohydrochlorin in the cytosol. sirohydrochlorin cobalt-lyase (EC 4.99.1.3), no gene assigned.
- H+ + L-Threonine phosphate -> CO2 + (R)-1-Aminopropan-2-yl phosphate in the cytosol. L-threonine-O-3-phosphate carboxy-lyase (EC 4.1.1.81), no gene assigned.
- ATP + Cbl <-> Calomide + Triphosphate in the cytosol. cob(I)alamin adenosyltransferase (EC 2.5.1.17), no gene assigned.
- Triphosphate + Adenosyl cobyrinate diamide -> ATP + Cob(I)yrinate diamide in the cytosol. ATP:cob(I)yrinic acid-a,c-diamide Cobeta-adenosyltransferase (EC 2.5.1.17), no gene assigned.
- Triphosphate + Adenosyl cobinamide -> ATP + Cobinamide in the cytosol. ATP:cobinamide Cobeta-adenosyltransferase (EC 2.5.1.17), no gene assigned.
- 2 S-Adenosyl-L-methionine + Precorrin 6B <-> CO2 + 2 S-Adenosyl-homocysteine + 2 H+ + Precorrin 8 in the cytosol. S-Adenosyl-L-methionine:1-precorrin-6Y C5,15-methyltransferase (EC 2.1.1.132), no gene assigned.
- S-Adenosyl-homocysteine + H+ + Cobalt-precorrin 6 -> S-Adenosyl-L-methionine + Cobalt-precorrin 5B in the cytosol. rxn07587 (EC 2.1.1.195), no gene assigned.
- 2 S-Adenosyl-L-methionine + CoproporphyrinogenIII <-> 2 CO2 + 2 L-Methionine + ProtoporphyrinogenIX + 2 5'-Deoxyadenosine in the cytosol. coproporphyrinogen-III:S-adenosyl-L-methionine (EC 1.3.99.22), no gene assigned.
- S-Adenosyl-homocysteine + H+ + Cobalt-precorrin 7 -> S-Adenosyl-L-methionine + Cobalt-precorrin 6B in the cytosol. rxn07588 (EC 2.1.1.-, 2.1.1.132), no gene assigned.